A KEGG organism pathway
Organism: Erysipelothrix amsterdamensis (Prokaryotes > Bacteria > other Bacillota > Erysipelothrix)
The steps and any description are KEGG's general ones. This genome's genes are matched to them by orthology.
Only part of this genome's gene assignments is listed here.

Reactions:
  Glycine => Ammonia. Glycine + Tetrahydrofolate + NAD+ <=> 5,10-Methylenetetrahydrofolate + Ammonia + CO2 + NADH + H+ (R01221, EC 1.4.1.27). Catalysed by dihydrolipoyl dehydrogenase: pdhD_1 (ERYAMS_00483), pdhD_2 (ERYAMS_01543).

Name of this pathway: Glyoxylate and dicarboxylate metabolism - Erysipelothrix amsterdamensis
KEGG pathway eams00630
Class: Metabolism > Carbohydrate metabolism
